Organism: Marchantia polymorpha
Source: MapMan bin assignment (MapMan store resource 538)

Genes assigned to this bin (1):
- mapoly0056s0055

MapMan bin: Cellular respiration > glycolysis > methylglyoxal degradation > D-lactate dehydrogenase
Identifier: 2.1.2.4
Parent bin: Cellular respiration > glycolysis > methylglyoxal degradation
